Organism: Homo sapiens

Components:
1. DUS4L (tRNA-dihydrouridine(20a/20b) synthase [NAD(P)+]-like, UniProt O95620)
2. CSF2 (Granulocyte-macrophage colony-stimulating factor, UniProt P04141)
3. UBE2H (Ubiquitin-conjugating enzyme E2 H, UniProt P62256)
4. CADM1 (Cell adhesion molecule 1, UniProt Q9BY67)

hu.MAP: huMAP3_14309.1
Evidence: machine learning method evidence used in automatic assertion (ECO:0008004)

Complex: Predicted complex CADM1-CSF2-DUS4L-UBE2H
Complex Portal accession: CPX-11864